UMP biosynthesis via salvage pathway in Micromonospora arida

Class: Pyrimidine metabolism. Proteins placed by automatic annotation (unreviewed entries).

Sub-pathway: UMP from uracil
Step 1 of 1: uracil phosphoribosyltransferase (EC 2.4.2.9). Genes: DLJ58_31255 (A0A3N9X542)
  UMP + diphosphate = 5-phospho-alpha-D-ribose 1-diphosphate + uracil [RHEA:13017]
